Phospholipid metabolism in Planktotalea frisia

Class: Lipid metabolism. Proteins placed by automatic annotation (unreviewed entries).

Member: acyl phosphate:glycerol-3-phosphate acyltransferase (EC 2.3.1.275). Genes: plsY (PFRI_36530, A0A1L9NS57)
  an acyl phosphate + sn-glycerol 3-phosphate = a 1-acyl-sn-glycero-3-phosphate + phosphate [RHEA:34075]
Member: phosphate acyltransferase (EC 2.3.1.274). Genes: plsX (PFRI_24450, A0A1L9NVS5)
  a fatty acyl-[ACP] + phosphate = an acyl phosphate + holo-[ACP] [RHEA:42292]
